Ethanolamine degradation in Streptococcus merionis

Class: Amine and polyamine degradation. Proteins placed by automatic annotation (unreviewed entries).

Member: ethanolamine ammonia-lyase (EC 4.3.1.7). Genes: eutB (SAMEA4412692_00339, A0A239SMU0), eutC (SAMEA4412692_00340, A0A239SPA5)
  ethanolamine = acetaldehyde + NH4(+) [RHEA:15313]
